Protein biosynthesis > translation elongation > eEF1 aminoacyl-tRNA binding factor activity
Prasinoderma coloniale, MapMan bin assignment (PLAZA 5.0)

Identifier: 17.5.1
Parent bin: Protein biosynthesis > translation elongation
Child terms with annotated genes: Protein biosynthesis > translation elongation > eEF1 aminoacyl-tRNA binding factor activity > eEF1B eEF1A-GDP-recycling complex (1)

Protein biosynthesis > translation elongation > eEF1 aminoacyl-tRNA binding factor activity > eEF1B eEF1A-GDP-recycling complex (1):
PRCOL_00001394
